Prephenate biosynthesis in Mycobacterium marinum M

Class: Metabolic intermediate biosynthesis. Proteins placed by automatic annotation (unreviewed entries).

Sub-pathway: prephenate from chorismate
Step 1 of 1: chorismate mutase (EC 5.4.99.5). Genes: MMAR_2773 (B2HD78)
  chorismate = prephenate [RHEA:13897]
